Peptidyl-diphthamide biosynthesis in Uria aalge

Class: Protein modification. Proteins placed by automatic annotation (unreviewed entries).

Member: diphthine--ammonia ligase (EC 6.3.1.14). Genes: Dph6 (URIAAL_R07369, A0A7L3UPR5)
  diphthine-[translation elongation factor 2] + NH4(+) + ATP = diphthamide-[translation elongation factor 2] + AMP + diphosphate + H(+) [RHEA:19753]
Member: 2-(3-amino-3-carboxypropyl)histidine synthase (EC 2.5.1.108). Genes: Dph1 (URIAAL_R01051, A0A7L3UJX2)
  L-histidyl-[translation elongation factor 2] + S-adenosyl-L-methionine = 2-[(3S)-amino-3-carboxypropyl]-L-histidyl-[translation elongation factor 2] + S-methyl-5'-thioadenosine + H(+) [RHEA:36783]
Member: diphthine methyl ester synthase (EC 2.1.1.314). Genes: Dph5 (URIAAL_R08776, A0A7L3UB31)
  2-[(3S)-amino-3-carboxypropyl]-L-histidyl-[translation elongation factor 2] + 4 S-adenosyl-L-methionine = diphthine methyl ester-[translation elongation factor 2] + 4 S-adenosyl-L-homocysteine + 3 H(+) [RHEA:42652]
Other members. Genes: Dph2 (URIAAL_R04234, A0A7L3UCN9)
